Reactions with no subsystem in Caldalkalibacillus thermarum TA2 A1
Subsystem of EMBL GEMs Caldalkalibacillus thermarum TA2 A1, a genome-scale metabolic model of Caldalkalibacillus thermarum TA2 A1. It holds 22 reactions and 18 genes.

1. Alcohol dehydrogenase (propanol) (ALCD3), EC 1.1.1.202
   NAD+ + 1-Propanol ⇌ H+ + NADH + Propanal  (cytosol)
   Genes: WP_007504683.1

2. Arsenate reductase (thioredoxin) (ASR2), EC 1.20.4.4
   Arsenate + Reduced thioredoxin → Arsenite + H2O + Oxidized thioredoxin  (cytosol)
   Genes: WP_007502618.1

3. Cysteine transaminase irreversible (CYSTAi), EC 2.6.1.3
   L-Glutamate + Mercaptopyruvate → 2-Oxoglutarate + L-Cysteine  (cytosol)

4. Cysteine lyase (nadph) (CYSLY3)
   L-Cysteine + H+ + NADPH → L-Alanine + Hydrogen sulfide + NADP+  (cytosol)
   Genes: WP_042684391.1

5. Biomass reaction (Growth)
   0.000215957 10-Formyltetrahydrofolate + 0.497466 L-Alanine + 0.000215957 S-Adenosyl-L-methionine + 0.286451 L-Arginine + 0.233442 L-Asparagine + 0.233442 L-Aspartate + 52.4155 ATP + 0.00504062 Calcium + 0.00504062 Chloride + 0.000557809 CoA + 9.68419e-05 Co2+ + 0.129292 CTP + 0.000686609 Cu2+ + 0.0886878 L-Cysteine + 0.0253397 DATP + 0.0261638 DCTP + 0.0261638 DGTP + 0.0253397 DTTP + 0.000215957 FAD + 0.00650293 Fe2+ + 0.00756142 Fe3+ + 0.254849 L-Glutamine + 0.254849 L-Glutamate + 0.59329 Glycine + 0.208303 GTP + 47.0666 H2O + 0.0917461 L-Histidine + 0.281354 L-Isoleucine + 0.189029 Potassium + 0.436303 L-Leucine + 0.332324 L-Lysine + 0.148832 L-Methionine + 0.00840103 Magnesium + 0.000215957 5,10-Methylenetetrahydrofolate + 0.000669178 Mn2+ + 9.68419e-05 Menaquinol 8 + 0.00177318 NAD+ + 0.000432883 NADP+ + 0.179414 L-Phenylalanine + 0.214074 L-Proline + 0.000215957 Pyridoxal 5'-phosphate + 0.000215957 Riboflavin + 0.208977 L-Serine + 0.004201 Sulfate + 0.000215957 5,6,7,8-Tetrahydrofolate + 0.000215957 Thiamine diphosphate + 0.245675 L-Threonine + 0.0550478 L-Tryptophan + 0.133541 L-Tyrosine + 0.0968419 Undecaprenyl-diphospho-N-acetylmuramoyl-(N-acetylglucosamine)-L-ala-D-glu-meso-2,6-diaminopimeloyl-D-ala-D-ala + 0.139553 UTP + 0.409798 L-Valine + 0.000330231 Zinc → 52.2462 ADP + 52.2462 H+ + 52.242 Phosphate + 0.749462 Diphosphate  (cytosol)

6. SCYSSL (SCYSSL_1)
   2 Reduced glutathione + S-Sulfo-L-cysteine ⇌ L-Cysteine + Oxidized glutathione + H+ + Sulfite  (cytosol)

7. O succinylhomoserine lyase  L cysteine (SHSL1_1)
   L-Cysteine + O-Succinyl-L-homoserine → H+ + Succinate + L Cystathionine  (cytosol)
   Genes: WP_007504796.1

8. Cystathionine g lyase (CYSTGL_1)
   H2O + L Cystathionine → 2-Oxobutanoate + L-Cysteine + Ammonium  (cytosol)
   Genes: WP_007504414.1

9. Cystathionine b lyase (CYSTL_1)
   H2O + L Cystathionine → L-Homocysteine + Ammonium + Pyruvate  (cytosol)
   Genes: WP_007504798.1

10. Cystathionine b synthase (CYSTS_2)
   L-Homocysteine + L-Serine → H2O + L Cystathionine  (cytosol)
   Genes: WP_007504413.1

11. 3 hydroxyacyl CoA dehydratase  3 hydroxydodecanoyl CoA (ECOAH5_2)
   (S)-3-Hydroxydodecanoyl-CoA ⇌ H2O + Trans Dodec 2 enoyl CoA  (cytosol)
   Genes: WP_007502468.1 or WP_007505864.1

12. Glutathione peroxidase (GTHPe_1)
   Oxidized glutathione + 2 H2O ⇌ 2 Reduced glutathione + Hydrogen peroxide  (extracellular space)
   Genes: WP_007506678.1

13. 3 hydroxyacyl CoA dehydrogenase  acetoacetyl CoA (HACD1_2)
   Acetoacetyl-CoA + H+ + NADH ⇌ NAD+ + S 3 Hydroxybutyryl CoA  (cytosol)
   Genes: WP_007504615.1 or WP_007506475.1

14. 3 hydroxyacyl CoA dehydratase  3 hydroxybutanoyl CoA (ECOAH1_2)
   S 3 Hydroxybutyryl CoA ⇌ Crotonoyl-CoA + H2O  (cytosol)
   Genes: WP_007502468.1 or WP_007505864.1

15. IMP cyclohydrolase (ICH), EC 3.5.4.10
   5-Formamido-1-(5-phospho-D-ribosyl)imidazole-4-carboxamide → H2O + IMP  (cytosol)
   Genes: WP_007503643.1

16. Methylmalonate semialdehyde dehydrogenase (MMSAD1_1)
   CoA + NAD+ + 2R 2 Methyl 3 oxopropanoate → CO2 + NADH + Propanoyl-CoA  (cytosol)
   Genes: WP_007503918.1

17. Nicotinate phosphoribosyltransferase (NCTPPRT)
   Nicotinate D-ribonucleotide + Diphosphate ⇌ H+ + Nicotinate + 5-Phospho-alpha-D-ribose 1-diphosphate  (cytosol)
   Genes: WP_042685004.1

18. OP4ENH3, EC 4.2.1.80
   H2O + 2-Oxopent-4-enoate → 4-Hydroxy-2-oxopentanoate  (cytosol)

19. HOPNTAL3, EC 4.1.3.39
   4-Hydroxy-2-oxopentanoate → Acetaldehyde + Pyruvate  (cytosol)

20. Acetaldehyde:ferredoxin oxidoreductase (AOR_CL)
   Acetaldehyde + H2O + Ferredoxin (oxidized form 4:2) → Acetate + 3 H+ + Ferredoxin (reduced form 4:2)  (cytosol)
   Genes: WP_007506272.1

21. Phosphoglycerate kinase (PGK_1)
   3-Phospho-D-glyceroyl phosphate + ADP ⇌ 3-Phospho-D-glycerate + ATP  (cytosol)
   Genes: WP_007503210.1

22. Phosphoglycerate mutase (PGM_1), EC 5.4.2.12
   3-Phospho-D-glycerate ⇌ D-Glycerate 2-phosphate  (cytosol)
   Genes: WP_007503206.1